Organism: Dothistroma septosporum NZE10. Proteins placed by automatic annotation (unreviewed entries).

Sub-pathway: acetoacetyl-CoA from succinyl-CoA
Step 1 of 1: 3-oxoacid CoA-transferase (EC 2.8.3.5). Genes: DOTSEDRAFT_36334 (N1PK30), DOTSEDRAFT_43419 (N1PNK7), DOTSEDRAFT_84512 (N1Q2Z8)
  a 3-oxo acid + succinyl-CoA = a 3-oxoacyl-CoA + succinate [RHEA:24564]

Pathway: succinyl-CoA degradation (ketone metabolism) in Dothistroma septosporum NZE10.
